Gut microbiome atlas model msp_1106: Drug metabolism - other enzymes
Organism: unclassified Prevotella (metagenomic species pangenome msp_1106)
9 reactions.
The model file names no subsystems; reactions are grouped by the subsystem or pathway that their identifiers have in BiGG, VMH, KEGG or MetaCyc, so a group may be only a fragment of its pathway.

reaction | equation | compartment | EC | gene rule | PMID
rxn11749: 5'-deoxy-5-fluorocytidine aminohydrolase | NH3 + Doxifluridine -> H2O + H+ + 5'-Deoxy-5-fluorocytidine | cytosol | 3.5.4.5 | - | -
rxn11757: 5-fluorouridine:phosphate alpha-D-ribosyltransferase | Ribose 1-phosphate + 5-FU <-> Phosphate + H+ + 5-Fluorouridine | cytosol | 2.4.2.3 | - | -
rxn11760: ATP:5-fluorouridine 5'-phosphotransferase | ATP + 5-Fluorouridine <-> ADP + 5-Fluorouridine monophosphate | cytosol | 2.7.1.48 | - | -
rxn11761: ATP:5-fluorodeoxyuridine 5'-phosphotransferase | ATP + Floxuridine -> ADP + 5-Fluorodeoxyuridine monophosphate | cytosol | 2.7.1.21 | - | -
rxn11765: 6-thioinosine 5'-monophosphate:diphosphate | PRPP + Mercaptopurine <-> PPi + 6-Thioinosine 5'-monophosphate | cytosol | 2.4.2.8 | - | -
rxn11768: 6-thioinosine 5'-monophosphate:NAD+ oxidoreductase | H2O + NAD + 6-Thioinosine 5'-monophosphate <-> NADH + H+ + 6-Thioxanthine 5'-monophosphate | cytosol | 1.1.1.205 | - | -
rxn11766: 6-methylthiopurine 5'-monophosphate ribonucleotide:diphosphate | PRPP + 6-Methylmercaptopurine -> PPi + 6-Methylthioinosine-5'-monophosphate | cytosol | 2.4.2.8 | - | -
rxn11773: 6-thioguanosine monophosphate:diphosphate | PRPP + Thioguanine <-> PPi + 6-Thioguanosine monophosphate | cytosol | 2.4.2.8 | - | -
rxn11788: SN38 glucuronide glucuronosohydrolase | H2O + SN-38G -> Glucuronate + SN-38 | cytosol | 3.2.1.31 | - | -